Carbohydrate metabolism > sucrose metabolism
Setaria viridis, MapMan bin assignment (PLAZA 5.0)

Identifier: 3.1
Parent bin: Carbohydrate metabolism
Child terms with annotated genes: Carbohydrate metabolism > sucrose metabolism > triose-phosphate translocation (2); Carbohydrate metabolism > sucrose metabolism > biosynthesis (19); Carbohydrate metabolism > sucrose metabolism > translocation (1); Carbohydrate metabolism > sucrose metabolism > degradation (34); Carbohydrate metabolism > sucrose metabolism > regulation of sucrose/starch partitioning (2)

Carbohydrate metabolism > sucrose metabolism > triose-phosphate translocation (2):
- LOC117846985 (triose phosphate/phosphate translocator, chloroplastic)
- LOC117856401 (triose phosphate/phosphate translocator, chloroplastic)

Carbohydrate metabolism > sucrose metabolism > biosynthesis (19):
LOC117834187 LOC117836241 LOC117837615 LOC117838068 LOC117845004 LOC117845454 LOC117846521 LOC117848483 LOC117848794 LOC117852177 LOC117852965 LOC117856538 LOC117857168 LOC117857273 LOC117857342 LOC117857465 LOC117857684 LOC117858559 LOC117860446

Carbohydrate metabolism > sucrose metabolism > translocation (1):
- LOC117841651 (sucrose transport protein SUT4)

Carbohydrate metabolism > sucrose metabolism > degradation (34):
- LOC117847896 (hexokinase-5)
- LOC117862668 (cytosolic invertase 1)
- LOC117842992 (probable alkaline/neutral invertase F)
- LOC117847639 (beta-fructofuranosidase, insoluble isoenzyme 7)
- LOC117840325 (beta-fructofuranosidase, insoluble isoenzyme 3)
- LOC117865261 (beta-fructofuranosidase 1)
- LOC117865619 (neutral/alkaline invertase 3, chloroplastic)
- LOC117852695 (sucrose synthase 1)
- LOC117838151 (sucrose synthase 2)
- LOC117865056 (beta-fructofuranosidase, insoluble isoenzyme 3)
- LOC117862780 (beta-fructofuranosidase, insoluble isoenzyme 2)
- LOC117857828 (hexokinase-8)
- LOC117848900 (hexokinase-7)
- LOC117857347 (cytosolic invertase 1)
- LOC117860429 (fructokinase-2)
- LOC117865436 (beta-fructofuranosidase, insoluble isoenzyme 2)
- LOC117857550 (beta-fructofuranosidase, insoluble isoenzyme 4)
- LOC117838544 (neutral/alkaline invertase 1, mitochondrial)
- LOC117840640 (sucrose synthase 4)
- LOC117861538 (sucrose:sucrose 1-fructosyltransferase)
- LOC117833742 (probable alkaline/neutral invertase F)
- LOC117841692 (sucrose synthase 6)
- LOC117858734 (fructokinase-1)
- LOC117852690 (neutral/alkaline invertase 3, chloroplastic)
- LOC117866337 (beta-fructofuranosidase, cell wall isozyme)
- LOC117858004 (hexokinase-6)
- LOC117853823 (probable fructokinase-6, chloroplastic)
- LOC117849759 (beta-fructofuranosidase, insoluble isoenzyme 7)
- LOC117857862 (hexokinase-3)
- LOC117850897 (hexokinase-10)
- LOC117852648 (sucrose synthase 7)
- LOC117857440 (neutral/alkaline invertase 1, mitochondrial)
- LOC117849757 (beta-fructofuranosidase, insoluble isoenzyme 7)
- LOC117862502 (beta-fructofuranosidase, insoluble isoenzyme 2)

Carbohydrate metabolism > sucrose metabolism > regulation of sucrose/starch partitioning (2):
- LOC117863861 (6-phosphofructo-2-kinase/fructose-2,6-bisphosphatase)
- LOC117837734 (6-phosphofructo-2-kinase/fructose-2,6-bisphosphatase)
